Protoheme biosynthesis in Komagataeibacter sucrofermentans

Class: Porphyrin-containing compound metabolism. Proteins placed by automatic annotation (unreviewed entries).

Sub-pathway: protoheme from protoporphyrin-IX
Step 1 of 1: protoporphyrin ferrochelatase (EC 4.98.1.1); coproporphyrin ferrochelatase (EC 4.99.1.9). Genes: hemH (CFR77_11300, A0A318QLW1)
  heme b + 2 H(+) = protoporphyrin IX + Fe(2+) [RHEA:22584]
  Fe-coproporphyrin III + 2 H(+) = coproporphyrin III + Fe(2+) [RHEA:49572]
